Protoheme biosynthesis in Paramesorhizobium leguminum

Class: Porphyrin-containing compound metabolism. Proteins placed by automatic annotation (unreviewed entries).

Sub-pathway: protoheme from protoporphyrin-IX
Step 1 of 1: protoporphyrin ferrochelatase (EC 4.98.1.1); coproporphyrin ferrochelatase (EC 4.99.1.9). Genes: hemH (C7477_111108, A0A318T624)
  heme b + 2 H(+) = protoporphyrin IX + Fe(2+) [RHEA:22584]
  Fe-coproporphyrin III + 2 H(+) = coproporphyrin III + Fe(2+) [RHEA:49572]
